Organism: Tripterygium wilfordii
Source: MapMan bin assignment (PLAZA 5.0)

Genes assigned to this bin (1):
- TWI23G0553

MapMan bin: Cell cycle organisation > mitosis and meiosis > meiotic recombination > meiotic double strand break initiation > accessory protein (PRD3/PAIR1)
Identifier: 13.3.5.2.4
Parent bin: Cell cycle organisation > mitosis and meiosis > meiotic recombination > meiotic double strand break initiation
